L-methionine biosynthesis via de novo pathway in Roseiconus nitratireducens

Class: Amino-acid biosynthesis. Proteins placed by automatic annotation (unreviewed entries).

Sub-pathway: L-homoserine from L-aspartate
Step 1 of 3: aspartate kinase (EC 2.7.2.4). Genes: FYK55_07385 (A0A5M6DGP2)
  L-aspartate + ATP = 4-phospho-L-aspartate + ADP [RHEA:23776]
Step 2 of 3: aspartate-semialdehyde dehydrogenase (EC 1.2.1.11). Genes: asd (FYK55_08780, A0A5M6DE46)
  L-aspartate 4-semialdehyde + phosphate + NADP(+) = 4-phospho-L-aspartate + NADPH + H(+) [RHEA:24284]
Step 3 of 3: homoserine dehydrogenase (EC 1.1.1.3). Genes: FYK55_03790 (A0A5M6DL15)
  L-homoserine + NADP(+) = L-aspartate 4-semialdehyde + NADPH + H(+) [RHEA:15761]

Sub-pathway: L-methionine from L-homocysteine (MetH route)
Step 1 of 1: methionine synthase (EC 2.1.1.13). Genes: metH (FYK55_26225, A0A5M6CXR4), metH (FYK55_09290, A0A5M6DE01)
  (6S)-5-methyl-5,6,7,8-tetrahydrofolate + L-homocysteine = (6S)-5,6,7,8-tetrahydrofolate + L-methionine [RHEA:11172]

Sub-pathway: O-acetyl-L-homoserine from L-homoserine
Step 1 of 1: homoserine O-acetyltransferase (EC 2.3.1.31). Genes: metXA (FYK55_24555, A0A5M6CVK4)
  L-homoserine + acetyl-CoA = O-acetyl-L-homoserine + CoA [RHEA:13701]
